Limonene and pinene degradation - Ornithinimicrobium faecis
KEGG pathway ofa00903
Organism: Ornithinimicrobium faecis (Prokaryotes > Bacteria > Actinomycetota > Ornithinimicrobium)
Projected from a reference pathway through KEGG orthologs, so not all of it need apply to this organism.
Class: Metabolism > Metabolism of terpenoids and polyketides

[Reactions]
Perillyl aldehyde => Perillic acid. Perillyl aldehyde + H2O + NAD+ <=> Perillic acid + NADH + H+ (R06366, EC 1.2.1.3). Catalysed by aldehyde dehydrogenase (NAD+): NF556_00230, NF556_14185, NF556_17370, NF556_17395.
